Triacylglycerol biosynthesis in Frankia canadensis

Class: Glycerolipid metabolism. Proteins placed by automatic annotation (unreviewed entries).

Member: diacylglycerol O-acyltransferase (EC 2.3.1.20). Genes: FRACA_180022 (A0A2I2KNL8), FRACA_1870009 (A0A2I2KNZ0)
  an acyl-CoA + a 1,2-diacyl-sn-glycerol = a triacyl-sn-glycerol + CoA [RHEA:10868]
